Organism: Candidatus Nitrosacidicoccus tergens. Proteins placed by automatic annotation (unreviewed entries).

Sub-pathway: UDP-N-acetyl-alpha-D-glucosamine from N-acetyl-alpha-D-glucosamine 1-phosphate
Step 1 of 1: UDP-N-acetylglucosamine diphosphorylase (EC 2.7.7.23); glucosamine-1-phosphate N-acetyltransferase (EC 2.3.1.157). Genes: glmU (NSCAC_1766, A0A7G1QBU1)
  N-acetyl-alpha-D-glucosamine 1-phosphate + UTP + H(+) = UDP-N-acetyl-alpha-D-glucosamine + diphosphate [RHEA:13509]
  alpha-D-glucosamine 1-phosphate + acetyl-CoA = N-acetyl-alpha-D-glucosamine 1-phosphate + CoA + H(+) [RHEA:13725]

Pathway: UDP-N-acetyl-alpha-D-glucosamine biosynthesis (nucleotide-sugar biosynthesis) in Candidatus Nitrosacidicoccus tergens.
